AGORA2 Collinsella aerofaciens ERR1022282: Fatty acid synthesis
Organism: Collinsella aerofaciens ERR1022282
101 reactions and 8 genes.

1. 10-methyl-undecanoyl-ACPmalonyl-[acyl-carrier-protein] C-acyltransferase (decarboxylating) (3OAS10M11), EC 2.3.1.41
   10-methyl-undecanoyl-ACP + H+ + Malonyl-[acyl-carrier protein] => 12-methyl-3-oxo-tridecanoyl-ACP + acyl carrier protein + CO2  (cytosol)
   Genes: ERR1022282.contigs.RAST.CDS.646 and ERR1022282.contigs.RAST.CDS.651

2. 12-methyl-3-oxo-tridecanoyl-ACPNADP+ oxidoreductase (3OAR12M13), EC 1.1.1.100
   12-methyl-3-oxo-tridecanoyl-ACP + H+ + NADPH <=> 12-methyl-3-hydroxy-tridecanoyl-ACP + NADP+  (cytosol)
   Genes: ERR1022282.contigs.RAST.CDS.647 or ERR1022282.contigs.RAST.CDS.838 or ERR1022282.contigs.RAST.CDS.1410 or ERR1022282.contigs.RAST.CDS.919 or ERR1022282.contigs.RAST.CDS.427

3. 12-methyl-tridecanoyl-ACPmalonyl-[acyl-carrier-protein] C-acyltransferase (decarboxylating) (3OAS12M13), EC 2.3.1.41
   12-methyl-tridecanoyl-ACP + H+ + Malonyl-[acyl-carrier protein] => 14-methyl-3-oxo-pentadecanoyl-ACP + acyl carrier protein + CO2  (cytosol)
   Genes: ERR1022282.contigs.RAST.CDS.646 and ERR1022282.contigs.RAST.CDS.651

4. 14-methyl-3-oxo-pentadecanoyl-ACPNADP+ oxidoreductase (3OAR14M15), EC 1.1.1.100
   14-methyl-3-oxo-pentadecanoyl-ACP + H+ + NADPH <=> 14-methyl-3-hydroxy-pentadecanoyl-ACP + NADP+  (cytosol)
   Genes: ERR1022282.contigs.RAST.CDS.1410 or ERR1022282.contigs.RAST.CDS.838 or ERR1022282.contigs.RAST.CDS.647 or ERR1022282.contigs.RAST.CDS.427 or ERR1022282.contigs.RAST.CDS.919

5. 2-methylpropionyl-ACPmalonyl-[acyl-carrier-protein] C-acyltransferase (decarboxylating) (3OAS2M3), EC 2.3.1.41
   2-methylpropionyl-ACP,isobutyryl-ACP + H+ + Malonyl-[acyl-carrier protein] => 4-methyl-3-oxo-pentanoyl-ACP + acyl carrier protein + CO2  (cytosol)
   Genes: ERR1022282.contigs.RAST.CDS.651 and ERR1022282.contigs.RAST.CDS.646

6. 4-methyl-3-oxo-pentanoyl-ACPNADP+ oxidoreductase (3OAR4M5), EC 1.1.1.100
   4-methyl-3-oxo-pentanoyl-ACP + H+ + NADPH <=> 4-methyl-3-hydroxy-pentanoyl-ACP + NADP+  (cytosol)
   Genes: ERR1022282.contigs.RAST.CDS.427 or ERR1022282.contigs.RAST.CDS.919 or ERR1022282.contigs.RAST.CDS.838 or ERR1022282.contigs.RAST.CDS.1410 or ERR1022282.contigs.RAST.CDS.647

7. 3-methylbutanoyl-ACPmalonyl-[acyl-carrier-protein] C-acyltransferase (decarboxylating) (3OAS3M4), EC 2.3.1.41
   3-methylbutanoyl-ACP,isovaleryl-ACP + H+ + Malonyl-[acyl-carrier protein] => 5-methyl-3-oxo-hexanoyl-ACP + acyl carrier protein + CO2  (cytosol)
   Genes: ERR1022282.contigs.RAST.CDS.646 and ERR1022282.contigs.RAST.CDS.651

8. 5-methyl-3-oxo-hexanoyl-ACPNADP+ oxidoreductase (3OAR5M6), EC 1.1.1.100
   5-methyl-3-oxo-hexanoyl-ACP + H+ + NADPH <=> 5-methyl-3-hydroxy-hexanoyl-ACP + NADP+  (cytosol)
   Genes: ERR1022282.contigs.RAST.CDS.919 or ERR1022282.contigs.RAST.CDS.427 or ERR1022282.contigs.RAST.CDS.647 or ERR1022282.contigs.RAST.CDS.838 or ERR1022282.contigs.RAST.CDS.1410

9. 5-methyl-3-hydroxy-hexanoyl-ACP hydro-lyase (3HAD5M6), EC 4.2.1.59
   5-methyl-3-hydroxy-hexanoyl-ACP => 5-methyl-trans-hex-2-enoyl-ACP + H2O  (cytosol)

10. 5-methyl-trans-hex-2-enoyl-ACPNAD+ oxidoreductase (A-specific) (EAR5M6x), EC 1.3.1.9
   5-methyl-trans-hex-2-enoyl-ACP + H+ + NADH => 5-methyl-hexanoyl-ACP + NAD+  (cytosol)

11. 5-methyl-hexanoyl-ACPmalonyl-[acyl-carrier-protein] C-acyltransferase (decarboxylating) (3OAS5M6), EC 2.3.1.41
   5-methyl-hexanoyl-ACP + H+ + Malonyl-[acyl-carrier protein] => 7-methyl-3-oxo-octanoyl-ACP + acyl carrier protein + CO2  (cytosol)
   Genes: ERR1022282.contigs.RAST.CDS.651 and ERR1022282.contigs.RAST.CDS.646

12. 7-methyl-3-oxo-octanoyl-ACPNADP+ oxidoreductase (3OAR7M8), EC 1.1.1.100
   7-methyl-3-oxo-octanoyl-ACP + H+ + NADPH <=> 7-methyl-3-hydroxy-octanoyl-ACP + NADP+  (cytosol)
   Genes: ERR1022282.contigs.RAST.CDS.427 or ERR1022282.contigs.RAST.CDS.919 or ERR1022282.contigs.RAST.CDS.838 or ERR1022282.contigs.RAST.CDS.1410 or ERR1022282.contigs.RAST.CDS.647

13. 7-methyl-3-hydroxy-octanoyl-ACP hydro-lyase (3HAD7M8), EC 4.2.1.59
   7-methyl-3-hydroxy-octanoyl-ACP => 7-methyl-trans-oct-2-enoyl-ACP + H2O  (cytosol)

14. 7-methyl-trans-oct-2-enoyl-ACPNAD+ oxidoreductase (A-specific) (EAR7M8x), EC 1.3.1.9
   7-methyl-trans-oct-2-enoyl-ACP + H+ + NADH => 7-methyl-octanoyl-ACP + NAD+  (cytosol)

15. 7-methyl-octanoyl-ACPmalonyl-[acyl-carrier-protein] C-acyltransferase (decarboxylating) (3OAS7M8), EC 2.3.1.41
   7-methyl-octanoyl-ACP + H+ + Malonyl-[acyl-carrier protein] => 9-methyl-3-oxo-decanoyl-ACP + acyl carrier protein + CO2  (cytosol)
   Genes: ERR1022282.contigs.RAST.CDS.646 and ERR1022282.contigs.RAST.CDS.651

16. 9-methyl-3-oxo-decanoyl-ACPNADP+ oxidoreductase (3OAR9M10), EC 1.1.1.100
   9-methyl-3-oxo-decanoyl-ACP + H+ + NADPH <=> 9-methyl-3-hydroxy-decanoyl-ACP + NADP+  (cytosol)
   Genes: ERR1022282.contigs.RAST.CDS.1410 or ERR1022282.contigs.RAST.CDS.838 or ERR1022282.contigs.RAST.CDS.647 or ERR1022282.contigs.RAST.CDS.427 or ERR1022282.contigs.RAST.CDS.919

17. 9-methyl-3-hydroxy-decanoyl-ACP hydro-lyase (3HAD9M10), EC 4.2.1.59
   9-methyl-3-hydroxy-decanoyl-ACP => 9-methyl-trans-dec-2-enoyl-ACP + H2O  (cytosol)

18. 9-methyl-trans-dec-2-enoyl-ACPNAD+ oxidoreductase (A-specific) (EAR9M10x), EC 1.3.1.9
   9-methyl-trans-dec-2-enoyl-ACP + H+ + NADH => 9-methyl-decanoyl-ACP + NAD+  (cytosol)

19. 9-methyl-decanoyl-ACPmalonyl-[acyl-carrier-protein] C-acyltransferase (decarboxylating) (3OAS9M10), EC 2.3.1.41
   9-methyl-decanoyl-ACP + H+ + Malonyl-[acyl-carrier protein] => 11-methyl-3-oxo-dodecanoyl-ACP + acyl carrier protein + CO2  (cytosol)
   Genes: ERR1022282.contigs.RAST.CDS.651 and ERR1022282.contigs.RAST.CDS.646

20. 11-methyl-3-oxo-dodecanoyl-ACPNADP+ oxidoreductase (3OAR11M12), EC 1.1.1.100
   11-methyl-3-oxo-dodecanoyl-ACP + H+ + NADPH <=> 11-methyl-3-hydroxy-dodecanoyl-ACP + NADP+  (cytosol)
   Genes: ERR1022282.contigs.RAST.CDS.647 or ERR1022282.contigs.RAST.CDS.838 or ERR1022282.contigs.RAST.CDS.1410 or ERR1022282.contigs.RAST.CDS.919 or ERR1022282.contigs.RAST.CDS.427

21. 11-methyl-3-hydroxy-dodecanoyl-ACP hydro-lyase (3HAD11M12), EC 4.2.1.59
   11-methyl-3-hydroxy-dodecanoyl-ACP => 11-methyl-trans-dodec-2-enoyl-ACP + H2O  (cytosol)

22. 11-methyl-trans-dodec-2-enoyl-ACPNAD+ oxidoreductase (A-specific) (EAR11M12x), EC 1.3.1.9
   11-methyl-trans-dodec-2-enoyl-ACP + H+ + NADH => 11-methyl-dodecanoyl-ACP + NAD+  (cytosol)

23. 11-methyl-dodecanoyl-ACPmalonyl-[acyl-carrier-protein] C-acyltransferase (decarboxylating) (3OAS11M12), EC 2.3.1.41
   11-methyl-dodecanoyl-ACP + H+ + Malonyl-[acyl-carrier protein] => 13-methyl-3-oxo-tetra-decanoyl-ACP + acyl carrier protein + CO2  (cytosol)
   Genes: ERR1022282.contigs.RAST.CDS.646 and ERR1022282.contigs.RAST.CDS.651

24. 13-methyl-3-oxo-tetra-decanoyl-ACPNADP+ oxidoreductase (3OAR13M14), EC 1.1.1.100
   13-methyl-3-oxo-tetra-decanoyl-ACP + H+ + NADPH <=> 13-methyl-3-hydroxy-tetra-decanoyl-ACP + NADP+  (cytosol)
   Genes: ERR1022282.contigs.RAST.CDS.1410 or ERR1022282.contigs.RAST.CDS.838 or ERR1022282.contigs.RAST.CDS.647 or ERR1022282.contigs.RAST.CDS.427 or ERR1022282.contigs.RAST.CDS.919

25. 13-methyl-3-hydroxy-tetra-decanoyl-ACP hydro-lyase (3HAD13M14), EC 4.2.1.59
   13-methyl-3-hydroxy-tetra-decanoyl-ACP => 13-methyl-trans-tetra-dec-2-enoyl-ACP + H2O  (cytosol)

26. 13-methyl-trans-tetra-dec-2-enoyl-ACPNAD+ oxidoreductase (A-specific) (EAR13M14x), EC 1.3.1.9
   13-methyl-trans-tetra-dec-2-enoyl-ACP + H+ + NADH => 13-methyl-tetra-decanoyl-ACP + NAD+  (cytosol)

27. 13-methyl-tetra-decanoyl-ACPmalonyl-[acyl-carrier-protein] C-acyltransferase (decarboxylating) (3OAS13M14), EC 2.3.1.41
   13-methyl-tetra-decanoyl-ACP + H+ + Malonyl-[acyl-carrier protein] => 15-methyl-3-oxo-hexa-decanoyl-ACP + acyl carrier protein + CO2  (cytosol)
   Genes: ERR1022282.contigs.RAST.CDS.651 and ERR1022282.contigs.RAST.CDS.646

28. 15-methyl-3-oxo-hexa-decanoyl-ACPNADP+ oxidoreductase (3OAR15M16), EC 1.1.1.100
   15-methyl-3-oxo-hexa-decanoyl-ACP + H+ + NADPH <=> 15-methyl-3-hydroxy-hexa-decanoyl-ACP + NADP+  (cytosol)
   Genes: ERR1022282.contigs.RAST.CDS.647 or ERR1022282.contigs.RAST.CDS.1410 or ERR1022282.contigs.RAST.CDS.838 or ERR1022282.contigs.RAST.CDS.919 or ERR1022282.contigs.RAST.CDS.427

29. 15-methyl-3-hydroxy-hexa-decanoyl-ACP hydro-lyase (3HAD15M16), EC 4.2.1.59
   15-methyl-3-hydroxy-hexa-decanoyl-ACP => 15-methyl-trans-hexa-dec-2-enoyl-ACP + H2O  (cytosol)

30. 15-methyl-trans-hexa-dec-2-enoyl-ACPNAD+ oxidoreductase (A-specific) (EAR15M16x), EC 1.3.1.9
   15-methyl-trans-hexa-dec-2-enoyl-ACP + H+ + NADH => 15-methyl-hexa-decanoyl-ACP + NAD+  (cytosol)

31. 4-methyl-3-oxo-hexanoyl-ACPmalonyl-[acyl-carrier-protein] C-acyltransferase (decarboxylating) (3OAS4M3O6), EC 2.3.1.41
   2-methylbutanoyl-ACP,2-methylbutyryl-ACP + H+ + Malonyl-[acyl-carrier protein] => 4-methyl-3-oxo-hexanoyl-ACP + acyl carrier protein + CO2  (cytosol)
   Genes: ERR1022282.contigs.RAST.CDS.651 and ERR1022282.contigs.RAST.CDS.646

32. 4-methyl-3-oxo-hexanoyl-ACPNADP+ oxidoreductase (3OAR4M6), EC 1.1.1.100
   4-methyl-3-oxo-hexanoyl-ACP + H+ + NADPH <=> 4-methyl-3-hydroxy-hexanoyl-ACP + NADP+  (cytosol)
   Genes: ERR1022282.contigs.RAST.CDS.647 or ERR1022282.contigs.RAST.CDS.838 or ERR1022282.contigs.RAST.CDS.1410 or ERR1022282.contigs.RAST.CDS.919 or ERR1022282.contigs.RAST.CDS.427

33. 4-methyl-3-hydroxy-hexanoyl-ACP hydro-lyase (3HAD4M6), EC 4.2.1.59
   4-methyl-3-hydroxy-hexanoyl-ACP => 4-methyl-trans-hex-2-enoyl-ACP + H2O  (cytosol)

34. 4-methyl-trans-hex-2-enoyl-ACPNAD+ oxidoreductase (A-specific) (EAR4M6x), EC 1.3.1.9
   4-methyl-trans-hex-2-enoyl-ACP + H+ + NADH => 4-methyl-hexanoyl-ACP + NAD+  (cytosol)

35. 4-methyl-hexanoyl-ACPmalonyl-[acyl-carrier-protein] C-acyltransferase (decarboxylating) (3OAS4M6), EC 2.3.1.41
   4-methyl-hexanoyl-ACP + H+ + Malonyl-[acyl-carrier protein] => 6-methyl-3-oxo-octanoyl-ACP + acyl carrier protein + CO2  (cytosol)
   Genes: ERR1022282.contigs.RAST.CDS.651 and ERR1022282.contigs.RAST.CDS.646

36. 6-methyl-3-oxo-octanoyl-ACPNADP+ oxidoreductase (3OAR6M8), EC 1.1.1.100
   6-methyl-3-oxo-octanoyl-ACP + H+ + NADPH <=> 6-methyl-3-hydroxy-octanoyl-ACP + NADP+  (cytosol)
   Genes: ERR1022282.contigs.RAST.CDS.427 or ERR1022282.contigs.RAST.CDS.919 or ERR1022282.contigs.RAST.CDS.1410 or ERR1022282.contigs.RAST.CDS.838 or ERR1022282.contigs.RAST.CDS.647

37. 6-methyl-3-hydroxy-octanoyl-ACP hydro-lyase (3HAD6M8), EC 4.2.1.59
   6-methyl-3-hydroxy-octanoyl-ACP => 6-methyl-trans-oct-2-enoyl-ACP + H2O  (cytosol)

38. 6-methyl-trans-oct-2-enoyl-ACPNAD+ oxidoreductase (A-specific) (EAR6M8x), EC 1.3.1.9
   6-methyl-trans-oct-2-enoyl-ACP + H+ + NADH => 6-methyl-octanoyl-ACP + NAD+  (cytosol)

39. 6-methyl-octanoyl-ACPmalonyl-[acyl-carrier-protein] C-acyltransferase (decarboxylating) (3OAS6M8), EC 2.3.1.41
   6-methyl-octanoyl-ACP + H+ + Malonyl-[acyl-carrier protein] => 8-methyl-3-oxo-decanoyl-ACP + acyl carrier protein + CO2  (cytosol)
   Genes: ERR1022282.contigs.RAST.CDS.651 and ERR1022282.contigs.RAST.CDS.646

40. 8-methyl-3-oxo-decanoyl-ACPNADP+ oxidoreductase (3OAR8M10), EC 1.1.1.100
   8-methyl-3-oxo-decanoyl-ACP + H+ + NADPH <=> 8-methyl-3-hydroxy-decanoyl-ACP + NADP+  (cytosol)
   Genes: ERR1022282.contigs.RAST.CDS.427 or ERR1022282.contigs.RAST.CDS.919 or ERR1022282.contigs.RAST.CDS.1410 or ERR1022282.contigs.RAST.CDS.838 or ERR1022282.contigs.RAST.CDS.647

41. 8-methyl-3-hydroxy-decanoyl-ACP hydro-lyase (3HAD8M10), EC 4.2.1.59
   8-methyl-3-hydroxy-decanoyl-ACP => 8-methyl-trans-dec-2-enoyl-ACP + H2O  (cytosol)

42. 8-methyl-trans-dec-2-enoyl-ACPNAD+ oxidoreductase (A-specific) (EAR8M10x), EC 1.3.1.9
   8-methyl-trans-dec-2-enoyl-ACP + H+ + NADH => 8-methyl-decanoyl-ACP + NAD+  (cytosol)

43. 8-methyl-decanoyl-ACPmalonyl-[acyl-carrier-protein] C-acyltransferase (decarboxylating) (3OAS8M10), EC 2.3.1.41
   8-methyl-decanoyl-ACP + H+ + Malonyl-[acyl-carrier protein] => 10-methyl-3-oxo-dodecanoyl-ACP + acyl carrier protein + CO2  (cytosol)
   Genes: ERR1022282.contigs.RAST.CDS.651 and ERR1022282.contigs.RAST.CDS.646

44. 10-methyl-3-oxo-dodecanoyl-ACPNADP+ oxidoreductase (3OAR10M12), EC 1.1.1.100
   10-methyl-3-oxo-dodecanoyl-ACP + H+ + NADPH <=> 10-methyl-3-hydroxy-dodecanoyl-ACP + NADP+  (cytosol)
   Genes: ERR1022282.contigs.RAST.CDS.919 or ERR1022282.contigs.RAST.CDS.427 or ERR1022282.contigs.RAST.CDS.647 or ERR1022282.contigs.RAST.CDS.1410 or ERR1022282.contigs.RAST.CDS.838

45. 10-methyl-3-hydroxy-dodecanoyl-ACP hydro-lyase (3HAD10M12), EC 4.2.1.59
   10-methyl-3-hydroxy-dodecanoyl-ACP => 10-methyl-trans-dodec-2-enoyl-ACP + H2O  (cytosol)

46. 10-methyl-trans-dodec-2-enoyl-ACPNAD+ oxidoreductase (A-specific) (EAR10M12x), EC 1.3.1.9
   10-methyl-trans-dodec-2-enoyl-ACP + H+ + NADH => 10-methyl-dodecanoyl-ACP + NAD+  (cytosol)

47. 10-methyl-dodecanoyl-ACPmalonyl-[acyl-carrier-protein] C-acyltransferase (decarboxylating) (3OAS10M12), EC 2.3.1.41
   10-methyl-dodecanoyl-ACP + H+ + Malonyl-[acyl-carrier protein] => 12-methyl-3-oxo-tetra-decanoyl-ACP + acyl carrier protein + CO2  (cytosol)
   Genes: ERR1022282.contigs.RAST.CDS.646 and ERR1022282.contigs.RAST.CDS.651

48. 12-methyl-3-oxo-tetra-decanoyl-ACPNADP+ oxidoreductase (3OAR12M14), EC 1.1.1.100
   12-methyl-3-oxo-tetra-decanoyl-ACP + H+ + NADPH <=> 12-methyl-3-hydroxy-tetra-decanoyl-ACP + NADP+  (cytosol)
   Genes: ERR1022282.contigs.RAST.CDS.919 or ERR1022282.contigs.RAST.CDS.427 or ERR1022282.contigs.RAST.CDS.647 or ERR1022282.contigs.RAST.CDS.1410 or ERR1022282.contigs.RAST.CDS.838

49. 12-methyl-3-hydroxy-tetra-decanoyl-ACP hydro-lyase (3HAD12M14), EC 4.2.1.59
   12-methyl-3-hydroxy-tetra-decanoyl-ACP => 12-methyl-trans-tetra-dec-2-enoyl-ACP + H2O  (cytosol)

50. 12-methyl-trans-tetra-dec-2-enoyl-ACPNAD+ oxidoreductase (A-specific) (EAR12M14x), EC 1.3.1.9
   12-methyl-trans-tetra-dec-2-enoyl-ACP + H+ + NADH => 12-methyl-tetra-decanoyl-ACP + NAD+  (cytosol)

51. 12-methyl-tetra-decanoyl-ACPmalonyl-[acyl-carrier-protein] C-acyltransferase (decarboxylating) (3OAS12M14), EC 2.3.1.41
   12-methyl-tetra-decanoyl-ACP + H+ + Malonyl-[acyl-carrier protein] => 14-methyl-3-oxo-hexa-decanoyl-ACP + acyl carrier protein + CO2  (cytosol)
   Genes: ERR1022282.contigs.RAST.CDS.651 and ERR1022282.contigs.RAST.CDS.646

52. 14-methyl-3-oxo-hexa-decanoyl-ACPNADP+ oxidoreductase (3OAR14M16), EC 1.1.1.100
   14-methyl-3-oxo-hexa-decanoyl-ACP + H+ + NADPH <=> 14-methyl-3-hydroxy-hexa-decanoyl-ACP + NADP+  (cytosol)
   Genes: ERR1022282.contigs.RAST.CDS.1410 or ERR1022282.contigs.RAST.CDS.838 or ERR1022282.contigs.RAST.CDS.647 or ERR1022282.contigs.RAST.CDS.427 or ERR1022282.contigs.RAST.CDS.919

53. 14-methyl-3-hydroxy-hexa-decanoyl-ACP hydro-lyase (3HAD14M16), EC 4.2.1.59
   14-methyl-3-hydroxy-hexa-decanoyl-ACP => 14-methyl-trans-hexa-dec-2-enoyl-ACP + H2O  (cytosol)

54. 14-methyl-trans-hexa-dec-2-enoyl-ACPNAD+ oxidoreductase (A-specific) (EAR14M16x), EC 1.3.1.9
   14-methyl-trans-hexa-dec-2-enoyl-ACP + H+ + NADH => 14-methyl-hexa-decanoyl-ACP + NAD+  (cytosol)

55. 4-methyl-pentanoyl-ACPmalonyl-[acyl-carrier-protein] C-acyltransferase (decarboxylating) (3OAS4M5), EC 2.3.1.41
   4-methyl-pentanoyl-ACP + H+ + Malonyl-[acyl-carrier protein] => 6-methyl-3-oxo-heptanoyl-ACP + acyl carrier protein + CO2  (cytosol)
   Genes: ERR1022282.contigs.RAST.CDS.651 and ERR1022282.contigs.RAST.CDS.646

56. 6-methyl-3-oxo-heptanoyl-ACPNADP+ oxidoreductase (3OAR6M7), EC 1.1.1.100
   6-methyl-3-oxo-heptanoyl-ACP + H+ + NADPH <=> 6-methyl-3-hydroxy-heptanoyl-ACP + NADP+  (cytosol)
   Genes: ERR1022282.contigs.RAST.CDS.919 or ERR1022282.contigs.RAST.CDS.427 or ERR1022282.contigs.RAST.CDS.647 or ERR1022282.contigs.RAST.CDS.838 or ERR1022282.contigs.RAST.CDS.1410

57. 6-methyl-heptanoyl-ACPmalonyl-[acyl-carrier-protein] C-acyltransferase (decarboxylating) (3OAS6M7), EC 2.3.1.41
   6-methyl-heptanoyl-ACP + H+ + Malonyl-[acyl-carrier protein] => 8-methyl-3-oxo-nonanoyl-ACP + acyl carrier protein + CO2  (cytosol)
   Genes: ERR1022282.contigs.RAST.CDS.646 and ERR1022282.contigs.RAST.CDS.651

58. 8-methyl-3-oxo-nonanoyl-ACPNADP+ oxidoreductase (3OAR8M9), EC 1.1.1.100
   8-methyl-3-oxo-nonanoyl-ACP + H+ + NADPH <=> 8-methyl-3-hydroxy-nonanoyl-ACP + NADP+  (cytosol)
   Genes: ERR1022282.contigs.RAST.CDS.919 or ERR1022282.contigs.RAST.CDS.427 or ERR1022282.contigs.RAST.CDS.647 or ERR1022282.contigs.RAST.CDS.1410 or ERR1022282.contigs.RAST.CDS.838

59. 8-methyl-nonanoyl-ACPmalonyl-[acyl-carrier-protein] C-acyltransferase (decarboxylating) (3OAS8M9), EC 2.3.1.41
   8-methyl-nonanoyl-ACP + H+ + Malonyl-[acyl-carrier protein] => 10-methyl-3-oxo-undecanoyl-ACP + acyl carrier protein + CO2  (cytosol)
   Genes: ERR1022282.contigs.RAST.CDS.646 and ERR1022282.contigs.RAST.CDS.651

60. 10-methyl-3-oxo-undecanoyl-ACPNADP+ oxidoreductase (3OAR10M11), EC 1.1.1.100
   10-methyl-3-oxo-undecanoyl-ACP + H+ + NADPH <=> 10-methyl-3-hydroxy-undecanoyl-ACP + NADP+  (cytosol)
   Genes: ERR1022282.contigs.RAST.CDS.647 or ERR1022282.contigs.RAST.CDS.1410 or ERR1022282.contigs.RAST.CDS.838 or ERR1022282.contigs.RAST.CDS.919 or ERR1022282.contigs.RAST.CDS.427

61. 3-hydroxyacyl-CoA dehydrogenase (acetoacetyl-CoA) (HACD1), EC 1.1.1.35
   Acetoacetyl-CoA + H+ + NADH <=> (S)-3-hydroxybutanoyl-CoA(4-) + NAD+  (cytosol)
   Genes: ERR1022282.contigs.RAST.CDS.511 and unknown gene

62. 3-hydroxyacyl-CoA dehydrogenase (3-oxohexanoyl-CoA) (HACD2), EC 1.1.1.35
   3-Oxohexanoyl-CoA + H+ + NADH <=> (S)-3-Hydroxyhexanoyl-CoA + NAD+  (cytosol)
   Genes: ERR1022282.contigs.RAST.CDS.511 and unknown gene

63. 3-hydroxyacyl-CoA dehydrogenase (3-oxooctanoyl-CoA) (HACD3), EC 1.1.1.35
   3-Oxooctanoyl-CoA + H+ + NADH <=> (S)-3-Hydroxyoctanoyl-CoA + NAD+  (cytosol)
   Genes: unknown gene and ERR1022282.contigs.RAST.CDS.511

64. 3-hydroxyacyl-CoA dehydrogenase (3-oxodecanoyl-CoA) (HACD4), EC 1.1.1.35
   3-Oxodecanoyl-CoA + H+ + NADH <=> (S)-3-Hydroxydecanoyl-CoA + NAD+  (cytosol)
   Genes: unknown gene and ERR1022282.contigs.RAST.CDS.511

65. 3-hydroxyacyl-CoA dehydrogenase (3-oxododecanoyl-CoA) (HACD5), EC 1.1.1.35
   3-Oxododecanoyl-CoA + H+ + NADH <=> (S)-3-Hydroxydodecanoyl-CoA + NAD+  (cytosol)
   Genes: unknown gene and ERR1022282.contigs.RAST.CDS.511

66. 3-hydroxyacyl-CoA dehydrogenase (3-oxotetradecanoyl-CoA) (HACD6), EC 1.1.1.35
   3-Oxotetradecanoyl-CoA + H+ + NADH <=> (S)-3-Hydroxytetradecanoyl-CoA + NAD+  (cytosol)
   Genes: ERR1022282.contigs.RAST.CDS.511 and unknown gene

67. 3-hydroxyacyl-CoA dehydrogenase (3-oxohexadecanoyl-CoA) (HACD7), EC 1.1.1.35
   3-oxopalmitoyl-CoA(4-) + H+ + NADH <=> (S)-3-Hydroxyhexadecanoyl-CoA + NAD+  (cytosol)
   Genes: unknown gene and ERR1022282.contigs.RAST.CDS.511

68. 3-hydroxyacyl-CoA dehydrogenase (2-Methylacetoacetyl-CoA) (HACD9), EC 1.1.1.35
   (2S,3S)-3-hydroxy-2-methylbutanoyl-CoA(4-) + NAD+ <=> 2-methylacetoacetyl-CoA(4-) + H+ + NADH  (cytosol)
   Genes: unknown gene and ERR1022282.contigs.RAST.CDS.511

69. 3-hydroxyadipyl-CoA dehydrogenase (NADH) (HADPCOADH3), EC 1.1.1.35
   (3S)-3-Hydroxyadipyl-CoA + NAD+ => H+ + NADH + 3-Oxoadipyl-CoA  (cytosol)
   Genes: unknown gene and ERR1022282.contigs.RAST.CDS.511

70. beta-ketoacyl-ACP synthase (KAS14), EC 2.3.1.41
   Acetyl-ACP + H+ + Malonyl-[acyl-carrier protein] => acyl carrier protein + Acetoacetyl-ACP + CO2  (cytosol)
   Genes: ERR1022282.contigs.RAST.CDS.646 and ERR1022282.contigs.RAST.CDS.651

71. 3-oxoacyl-[acyl-carrier-protein] reductase (n-C4:0) (3OAR40), EC 1.1.1.100
   Acetoacetyl-ACP + H+ + NADPH <=> (3R)-3-Hydroxyacyl-[acyl-carrier protein] + NADP+  (cytosol)
   Genes: ERR1022282.contigs.RAST.CDS.1410 or ERR1022282.contigs.RAST.CDS.838 or ERR1022282.contigs.RAST.CDS.647 or ERR1022282.contigs.RAST.CDS.427 or ERR1022282.contigs.RAST.CDS.919

72. 3-hydroxyacyl-[acyl-carrier-protein] dehydratase (n-C4:0) (3HAD40), EC 4.2.1.59
   (3R)-3-Hydroxyacyl-[acyl-carrier protein] => But-2-enoyl-[acyl-carrier protein] + H2O  (cytosol)

73. enoyl-[acyl-carrier-protein] reductase (NADH) (n-C4:0) (EAR40x), EC 1.3.1.9
   But-2-enoyl-[acyl-carrier protein] + H+ + NADH => Butyryl-ACP (n-C4:0ACP) + NAD+  (cytosol)

74. 3-oxoacyl-[acyl-carrier-protein] synthase (n-C6:0) (3OAS60), EC 2.3.1.41
   Butyryl-ACP (n-C4:0ACP) + H+ + Malonyl-[acyl-carrier protein] => 3-Oxohexanoyl-[acyl-carrier protein] + acyl carrier protein + CO2  (cytosol)
   Genes: ERR1022282.contigs.RAST.CDS.646 and ERR1022282.contigs.RAST.CDS.651

75. 3-oxoacyl-[acyl-carrier-protein] reductase (n-C6:0) (3OAR60), EC 1.1.1.100
   3-Oxohexanoyl-[acyl-carrier protein] + H+ + NADPH <=> (R)-3-Hydroxyhexanoyl-[acyl-carrier protein] + NADP+  (cytosol)
   Genes: ERR1022282.contigs.RAST.CDS.427 or ERR1022282.contigs.RAST.CDS.919 or ERR1022282.contigs.RAST.CDS.838 or ERR1022282.contigs.RAST.CDS.1410 or ERR1022282.contigs.RAST.CDS.647

76. 3-hydroxyacyl-[acyl-carrier-protein] dehydratase (n-C6:0) (3HAD60), EC 4.2.1.59
   (R)-3-Hydroxyhexanoyl-[acyl-carrier protein] => H2O + trans-Hex-2-enoyl-[acyl-carrier protein]  (cytosol)

77. enoyl-[acyl-carrier-protein] reductase (NADH) (n-C6:0) (EAR60x), EC 1.3.1.9
   H+ + NADH + trans-Hex-2-enoyl-[acyl-carrier protein] => Hexanoyl-ACP (n-C6:0ACP) + NAD+  (cytosol)

78. 3-oxoacyl-[acyl-carrier-protein] synthase (n-C8:0) (3OAS80), EC 2.3.1.41
   H+ + Hexanoyl-ACP (n-C6:0ACP) + Malonyl-[acyl-carrier protein] => 3-Oxooctanoyl-[acyl-carrier protein] + acyl carrier protein + CO2  (cytosol)
   Genes: ERR1022282.contigs.RAST.CDS.646 and ERR1022282.contigs.RAST.CDS.651

79. 3-oxoacyl-[acyl-carrier-protein] reductase (n-C8:0) (3OAR80), EC 1.1.1.100
   3-Oxooctanoyl-[acyl-carrier protein] + H+ + NADPH <=> (R)-3-Hydroxyoctanoyl-[acyl-carrier protein] + NADP+  (cytosol)
   Genes: ERR1022282.contigs.RAST.CDS.1410 or ERR1022282.contigs.RAST.CDS.838 or ERR1022282.contigs.RAST.CDS.647 or ERR1022282.contigs.RAST.CDS.427 or ERR1022282.contigs.RAST.CDS.919

80. 3-hydroxyacyl-[acyl-carrier-protein] dehydratase (n-C8:0) (3HAD80), EC 4.2.1.59
   (R)-3-Hydroxyoctanoyl-[acyl-carrier protein] => H2O + trans-Oct-2-enoyl-[acyl-carrier protein]  (cytosol)

81. enoyl-[acyl-carrier-protein] reductase (NADH) (n-C8:0) (EAR80x), EC 1.3.1.9
   H+ + NADH + trans-Oct-2-enoyl-[acyl-carrier protein] => NAD+ + Octanoyl-ACP (n-C8:0ACP)  (cytosol)

82. 3-oxoacyl-[acyl-carrier-protein] synthase (n-C10:0) (3OAS100), EC 2.3.1.41
   H+ + Malonyl-[acyl-carrier protein] + Octanoyl-ACP (n-C8:0ACP) => 3-Oxodecanoyl-[acyl-carrier protein] + acyl carrier protein + CO2  (cytosol)
   Genes: ERR1022282.contigs.RAST.CDS.646 and ERR1022282.contigs.RAST.CDS.651

83. 3-oxoacyl-[acyl-carrier-protein] reductase (n-C10:0) (3OAR100), EC 1.1.1.100
   3-Oxodecanoyl-[acyl-carrier protein] + H+ + NADPH <=> (R)-3-Hydroxydecanoyl-[acyl-carrier protein] + NADP+  (cytosol)
   Genes: ERR1022282.contigs.RAST.CDS.647 or ERR1022282.contigs.RAST.CDS.838 or ERR1022282.contigs.RAST.CDS.1410 or ERR1022282.contigs.RAST.CDS.919 or ERR1022282.contigs.RAST.CDS.427

84. 3-hydroxyacyl-[acyl-carrier-protein] dehydratase (n-C10:0) (3HAD100), EC 4.2.1.59
   (R)-3-Hydroxydecanoyl-[acyl-carrier protein] => H2O + trans-Dec-2-enoyl-[acyl-carrier protein]  (cytosol)

85. enoyl-[acyl-carrier-protein] reductase (NADH) (n-C10:0) (EAR100x), EC 1.3.1.9
   H+ + NADH + trans-Dec-2-enoyl-[acyl-carrier protein] => Decanoyl-ACP (n-C10:0ACP) + NAD+  (cytosol)

86. 3-oxoacyl-[acyl-carrier-protein] synthase (n-C12:0) (3OAS120), EC 2.3.1.41
   Decanoyl-ACP (n-C10:0ACP) + H+ + Malonyl-[acyl-carrier protein] => 3-Oxododecanoyl-[acyl-carrier protein] + acyl carrier protein + CO2  (cytosol)
   Genes: ERR1022282.contigs.RAST.CDS.646 and ERR1022282.contigs.RAST.CDS.651

87. 3-oxoacyl-[acyl-carrier-protein] reductase (n-C12:0) (3OAR120), EC 1.1.1.100
   3-Oxododecanoyl-[acyl-carrier protein] + H+ + NADPH <=> (R)-3-Hydroxydodecanoyl-[acyl-carrier protein] + NADP+  (cytosol)
   Genes: ERR1022282.contigs.RAST.CDS.919 or ERR1022282.contigs.RAST.CDS.427 or ERR1022282.contigs.RAST.CDS.647 or ERR1022282.contigs.RAST.CDS.838 or ERR1022282.contigs.RAST.CDS.1410

88. 3-hydroxyacyl-[acyl-carrier-protein] dehydratase (n-C12:0) (3HAD120), EC 4.2.1.59
   (R)-3-Hydroxydodecanoyl-[acyl-carrier protein] => H2O + trans-Dodec-2-enoyl-[acyl-carrier protein]  (cytosol)

89. enoyl-[acyl-carrier-protein] reductase (NADH) (n-C12:0) (EAR120x), EC 1.3.1.9
   H+ + NADH + trans-Dodec-2-enoyl-[acyl-carrier protein] => Dodecanoyl-ACP (n-C12:0ACP) + NAD+  (cytosol)

90. 3-oxoacyl-[acyl-carrier-protein] synthase (n-C14:0) (3OAS140), EC 2.3.1.41
   Dodecanoyl-ACP (n-C12:0ACP) + H+ + Malonyl-[acyl-carrier protein] => 3-Oxotetradecanoyl-[acyl-carrier protein] + acyl carrier protein + CO2  (cytosol)
   Genes: ERR1022282.contigs.RAST.CDS.651 and ERR1022282.contigs.RAST.CDS.646

91. 3-oxoacyl-[acyl-carrier-protein] reductase (n-C14:0) (3OAR140), EC 1.1.1.100
   3-Oxotetradecanoyl-[acyl-carrier protein] + H+ + NADPH <=> (R)-3-Hydroxytetradecanoyl-[acyl-carrier protein] + NADP+  (cytosol)
   Genes: ERR1022282.contigs.RAST.CDS.919 or ERR1022282.contigs.RAST.CDS.427 or ERR1022282.contigs.RAST.CDS.647 or ERR1022282.contigs.RAST.CDS.838 or ERR1022282.contigs.RAST.CDS.1410

92. 3-hydroxyacyl-[acyl-carrier-protein] dehydratase (n-C14:0) (3HAD140), EC 4.2.1.59
   (R)-3-Hydroxytetradecanoyl-[acyl-carrier protein] => H2O + trans-Tetradec-2-enoyl-[acyl-carrier protein]  (cytosol)

93. enoyl-[acyl-carrier-protein] reductase (NADH) (n-C14:0) (EAR140x), EC 1.3.1.9
   H+ + NADH + trans-Tetradec-2-enoyl-[acyl-carrier protein] => Myristoyl-ACP (n-C14:0ACP) + NAD+  (cytosol)

94. 3-oxoacyl-[acyl-carrier-protein] synthase (n-C16:0) (3OAS160), EC 2.3.1.41
   H+ + Malonyl-[acyl-carrier protein] + Myristoyl-ACP (n-C14:0ACP) => 3-Oxohexadecanoyl-[acyl-carrier protein] + acyl carrier protein + CO2  (cytosol)
   Genes: ERR1022282.contigs.RAST.CDS.651 and ERR1022282.contigs.RAST.CDS.646

95. 3-oxoacyl-[acyl-carrier-protein] reductase (n-C16:0) (3OAR160), EC 1.1.1.100
   3-Oxohexadecanoyl-[acyl-carrier protein] + H+ + NADPH <=> R-3-hydroxypalmitoyl-[acyl-carrier protein] + NADP+  (cytosol)
   Genes: ERR1022282.contigs.RAST.CDS.427 or ERR1022282.contigs.RAST.CDS.919 or ERR1022282.contigs.RAST.CDS.838 or ERR1022282.contigs.RAST.CDS.1410 or ERR1022282.contigs.RAST.CDS.647

96. 3-hydroxyacyl-[acyl-carrier-protein] dehydratase (n-C16:0) (3HAD160), EC 4.2.1.59
   R-3-hydroxypalmitoyl-[acyl-carrier protein] => H2O + trans-Hexadec-2-enoyl-[acyl-carrier protein]  (cytosol)

97. enoyl-[acyl-carrier-protein] reductase (NADH) (n-C16:0) (EAR160x), EC 1.3.1.9
   H+ + NADH + trans-Hexadec-2-enoyl-[acyl-carrier protein] => NAD+ + Palmitoyl-ACP (n-C16:0ACP)  (cytosol)

98. 3-oxoacyl-[acyl-carrier-protein] synthase (n-C18:0) (3OAS180), EC 2.3.1.41
   H+ + Malonyl-[acyl-carrier protein] + Palmitoyl-ACP (n-C16:0ACP) => 3-Oxooctadecanoyl-[acyl-carrier protein] + acyl carrier protein + CO2  (cytosol)
   Genes: ERR1022282.contigs.RAST.CDS.646 and ERR1022282.contigs.RAST.CDS.651

99. 3-oxoacyl-[acyl-carrier-protein] reductase (n-C18:0) (3OAR180), EC 1.1.1.100
   3-Oxooctadecanoyl-[acyl-carrier protein] + H+ + NADPH <=> (R)-3-Hydroxyoctadecanoyl-[acyl-carrier protein] + NADP+  (cytosol)
   Genes: ERR1022282.contigs.RAST.CDS.838 or ERR1022282.contigs.RAST.CDS.1410 or ERR1022282.contigs.RAST.CDS.647 or ERR1022282.contigs.RAST.CDS.427 or ERR1022282.contigs.RAST.CDS.919

100. 3-hydroxyacyl-[acyl-carrier-protein] dehydratase (n-C18:0) (3HAD180), EC 4.2.1.59
   (R)-3-Hydroxyoctadecanoyl-[acyl-carrier protein] => H2O + trans-octadec-2-enoyl-[acyl-carrier protein]  (cytosol)

101. enoyl-[acyl-carrier-protein] reductase (NADH) (n-C18:0) (EAR180x), EC 1.3.1.9
   H+ + NADH + trans-octadec-2-enoyl-[acyl-carrier protein] => NAD+ + Octadecanoyl-ACP (n-C18:0ACP)  (cytosol)